Zfp647
Organism: Rattus norvegicus (translated from human by orthology)
Evidence: text mining, prediction, high-throughput screens or automatic expansion of pathway diagrams; not curated as such by hand
Identifier: M0RDI4

Text-mined or predicted regulation:
1. Transcription factors without a cited paper, each regulates transcription of Zfp647: A0A8I5ZMQ8, Ets1, Fos, Foxa1, Foxp1, Hnf4a, Tfap2c [PAZAR, DoRothEA confidence D]; Egr1 [JASPAR, PAZAR, DoRothEA confidence C]; Elk1, Foxk1, Klf1, Sp2, Tcf7 [ReMap, DoRothEA confidence D]; Irf2 [ARACNe-GTEx, ReMap, DoRothEA confidence C]